# Carbon fixation pathways in prokaryotes - Solibacillus silvestris StLB046
KEGG pathway siv00720
Organism: Solibacillus silvestris StLB046 (Prokaryotes > Bacteria > Bacilli > Solibacillus)
Projected from a reference pathway through KEGG orthologs, so not all of it need apply to this organism.
Class: Metabolism > Energy metabolism

Carbon fixation is an important pathway for autotrophs living in various environments. Plants and cyanobacteria fix CO2 as organic compounds using solar energy mainly by the reductive pentose phosphate cycle (also called Calvin cycle, Calvin-Benson cycle, or Calvin-Benson-Bassham cycle). There are, at least, five additional carbon fixation pathways known to exist in autotrophic bacteria and archaea, which differ in reducing compounds, energy source, and oxygen sensitivity of enzymes. (i) The reductive citric acid cycle (Arnon-Buchanan cycle) is found in microaerophiles and anaerobes, such as green sulfur bacteria. In one complete turn of this cycle, four molecules of CO2 are fixed by the enzymes that are sensitive to oxygen, resulting in the production of one molecule of oxaloacetate, which is itself an intermediate of the cycle. (ii) The reductive acetyl-CoA pathway (Wood-Ljungdahl pathway) is found in strictly anaerobic bacteria and archaea (Proteobacteria, Planctomycetes, Spirochaetes, and Euryarchaeota), some of which are methane-forming. A bifunctional enzyme, carbon monoxide dehydrogenase/acetyl-CoA synthase, catalyzes the reactions from CO2 to CO and from CO2 to a methyl group, and then to generate acetyl-CoA. (iii) The 3-hydroxypropionate bicycle is found in some green non-sulphur bacteria of the family Chloroflexaceae. In one complete turn of this bicycle, three molecules of bicarbonate are converted into one molecule of pyruvate. In addition, this bicycle provides the secondary benefit of useful intermediates for biosynthesis: acetyl-CoA, glyoxylate, and succinyl-CoA. (iv) The hydroxypropionate-hydroxybutyrate cycle is found in aerobic Crenarchaeota, Acidianus, Metallosphaera, and Sulfolobales. Some of the intermediates and the carboxylation reactions are the same as in the 3-hydroxypropionate bicycle. One complete turn of this cycle generates two molecules of acetyl-CoA, one of which is reutilized in the the cycle and the other is removed for cell material biosynthesis. (v) The dicarboxylate-hydroxybutyrate cycle was named after its intermediates: succinate (a kind of dicarboxylate) and hydroxybutyrate. This cycle has been found only in Ignicoccus hospitals, a strictly anaerobic hyperthermophilic archaea. Recent genome study suggests that this cycle may exist in Desulfurococcales (to which Ignicoccus belongs) and Thermoproteales (a taxon close to the origin of archaea). The first half of the cycle, from acetyl-CoA to succinate-CoA, corresponds to the reductive citric acid cycle and the latter half of the cycle, from succinate-CoA to two molecules of acetyl-CoA, corresponds to the hydroxypropionate-hydroxybutyrate cycle.

[Reductive citrate cycle (Arnon-Buchanan cycle) (module M00173, partly present)]
Step 1: Acetyl-CoA => Pyruvate. 2 Reduced ferredoxin + Acetyl-CoA + CO2 + 2 H+ <=> 2 Oxidized ferredoxin + Pyruvate + CoA (R01196, EC 1.2.7.11). Catalysed by 2-oxoglutarate/2-oxoacid ferredoxin oxidoreductase subunit alpha: korA (SSIL_2911); 2-oxoglutarate/2-oxoacid ferredoxin oxidoreductase subunit beta: korB (SSIL_2910).
Step 2: Pyruvate => Phosphoenolpyruvate. Reaction R00199 or R00206. No gene is listed for this step.
Step 3: Phosphoenolpyruvate => Oxaloacetate. Reaction R00345. No gene is listed for this step.
- Alternative to steps 2-3: Pyruvate => Oxaloacetate. ATP + Pyruvate + HCO3- <=> ADP + Orthophosphate + Oxaloacetate (R00344, EC 6.4.1.1). Catalysed by pyruvate carboxylase: SSIL_3134.
Step 4: Oxaloacetate => (S)-Malate. (S)-Malate + NAD+ <=> Oxaloacetate + NADH + H+ (R00342, EC 1.1.1.37). Catalysed by malate dehydrogenase: SSIL_1187.
Step 5: (S)-Malate <=> Fumarate. (S)-Malate <=> Fumarate + H2O (R01082, EC 4.2.1.2). Catalysed by fumarate hydratase, class I: SSIL_0632; fumarate hydratase, class II: SSIL_3647.
Step 6: Fumarate <=> Succinate. Quinone + Succinate <=> Hydroquinone + Fumarate (R02164, EC 1.3.5.1). Catalysed by succinate dehydrogenase flavoprotein subunit: sdhA (SSIL_1261); succinate dehydrogenase iron-sulfur subunit: sdhB (SSIL_1262); succinate dehydrogenase cytochrome b subunit: SSIL_1260.
Step 7: Succinate => Succinyl-CoA. ATP + Succinate + CoA <=> ADP + Orthophosphate + Succinyl-CoA (R00405, EC 6.2.1.5). Catalysed by succinyl-CoA synthetase alpha subunit: SSIL_3009; succinyl-CoA synthetase beta subunit: sucC (SSIL_3010).
Step 8: Succinyl-CoA => 2-Oxoglutarate. 2 Reduced ferredoxin + Succinyl-CoA + CO2 + 2 H+ <=> 2 Oxidized ferredoxin + 2-Oxoglutarate + CoA (R01197, EC 1.2.7.11, 1.2.7.3). Catalysed by 2-oxoglutarate/2-oxoacid ferredoxin oxidoreductase subunit alpha: korA; 2-oxoglutarate/2-oxoacid ferredoxin oxidoreductase subunit beta: korB.
Step 9: 2-Oxoglutarate => Isocitrate. Isocitrate + NADP+ <=> 2-Oxoglutarate + CO2 + NADPH + H+ (R00267, EC 1.1.1.42). Catalysed by isocitrate dehydrogenase: SSIL_1186.
Step 10: Isocitrate => cis-Aconitate. Isocitrate <=> cis-Aconitate + H2O (R01900, EC 4.2.1.3). Catalysed by aconitate hydratase: SSIL_2222.
Step 11: cis-Aconitate => Citrate. Citrate <=> cis-Aconitate + H2O (R01325, EC 4.2.1.3). Catalysed by aconitate hydratase: SSIL_2222.
Step 12: Citrate => (3S)-Citryl-CoA. Reaction R01322. No gene is listed for this step.
Step 13: (3S)-Citryl-CoA => Oxaloacetate + Acetyl-CoA. Reaction R00354. No gene is listed for this step.

[Further reactions]
- Acetyl-CoA => Malonyl-CoA. ATP + Acetyl-CoA + HCO3- <=> ADP + Orthophosphate + Malonyl-CoA (R00742, EC 6.4.1.2). Catalysed by acetyl-CoA carboxylase, biotin carboxylase subunit: SSIL_1684; acetyl-CoA carboxylase carboxyl transferase subunit alpha: SSIL_1180; acetyl-CoA carboxylase carboxyl transferase subunit beta: SSIL_1179; acetyl-CoA carboxylase biotin carboxyl carrier protein: SSIL_1683, SSIL_3110.
- (S)-Methylmalonyl-CoA => (R)-Methylmalonyl-CoA. (R)-Methylmalonyl-CoA <=> (S)-Methylmalonyl-CoA (R02765, EC 5.1.99.1). Catalysed by methylmalonyl-CoA/ethylmalonyl-CoA epimerase: SSIL_1722.
- (R)-Methylmalonyl-CoA <=> Succinyl-CoA (R00833, EC 5.4.99.2). Catalysed by methylmalonyl-CoA mutase: SSIL_1718.
- Acetoacetyl-CoA => Acetyl-CoA. 2 Acetyl-CoA <=> CoA + Acetoacetyl-CoA (R00238, EC 2.3.1.9). Catalysed by acetyl-CoA C-acetyltransferase: SSIL_1843, SSIL_2631, SSIL_2798, SSIL_3407.
- Formate + Tetrahydrofolate => 10-Formyltetrahydrofolate. Tetrahydrofolate + Formate + ATP <=> ADP + Orthophosphate + 10-Formyltetrahydrofolate (R00943, EC 6.3.4.3). Catalysed by formate--tetrahydrofolate ligase: fhs (SSIL_2601).
- 10-Formyltetrahydrofolate => 5,10-Methenyltetrahydrofolate. 5,10-Methenyltetrahydrofolate + H2O <=> 10-Formyltetrahydrofolate + H+ (R01655, EC 3.5.4.9). Catalysed by methylenetetrahydrofolate dehydrogenase (NADP+) / methenyltetrahydrofolate cyclohydrolase: folD (SSIL_1698).
- 5,10-Methenyltetrahydrofolate => 5,10-Methylenetetrahydrofolate. 5,10-Methylenetetrahydrofolate + NADP+ <=> 5,10-Methenyltetrahydrofolate + NADPH (R01220, EC 1.5.1.5). Catalysed by methylenetetrahydrofolate dehydrogenase (NADP+) / methenyltetrahydrofolate cyclohydrolase: folD.
- Acetate => Acetyl-CoA. ATP + Acetate + CoA <=> AMP + Diphosphate + Acetyl-CoA (R00235, EC 6.2.1.1). Catalysed by acetyl-CoA synthetase: SSIL_1146, SSIL_1164.

[Compounds on the reference map, across all species]
CO2; Pyruvate; Acetyl-CoA; 2-Oxoglutarate; Acetate; Oxaloacetate; Succinate; Glyoxylate; Formate; Phosphoenolpyruvate; Malonyl-CoA; Succinyl-CoA; Propanoyl-CoA; Tetrahydrofolate; Fumarate; 5,10-Methylenetetrahydrofolate; (S)-Malate; Citrate; 3-Oxopropanoate; Acetyl phosphate; Succinate semialdehyde; 10-Formyltetrahydrofolate; CO; HCO3-; Isocitrate; Acetoacetyl-CoA; cis-Aconitate; 5-Methyltetrahydrofolate; 5,10-Methenyltetrahydrofolate; (3S)-Citryl-CoA; (S)-Methylmalonyl-CoA; Crotonoyl-CoA; Propenoyl-CoA; 4-Hydroxybutanoic acid; (3S)-Citramalyl-CoA; 3-Hydroxypropanoate; (S)-3-Hydroxybutanoyl-CoA; (R)-Methylmalonyl-CoA; L-Malyl-CoA; 3-Hydroxypropionyl-CoA; L-erythro-3-Methylmalyl-CoA; 2-Methylfumaryl-CoA; 4-Hydroxybutyryl-CoA; 3-Methylfumaryl-CoA

[Related pathways]
- Carbon fixation by Calvin cycle
